Riboflavin biosynthesis in Cohnella abietis

Class: Cofactor biosynthesis. Proteins placed by automatic annotation (unreviewed entries).

Sub-pathway: 2-hydroxy-3-oxobutyl phosphate from D-ribulose 5-phosphate
Step 1 of 1: 3,4-dihydroxy-2-butanone-4-phosphate synthase (EC 4.1.99.12); GTP cyclohydrolase II (EC 3.5.4.25). Genes: ribBA (KCTCHS21_25450, A0A3T1D4V4)
  D-ribulose 5-phosphate = (2S)-2-hydroxy-3-oxobutyl phosphate + formate + H(+) [RHEA:18457]
  GTP + 4 H2O = 2,5-diamino-6-hydroxy-4-(5-phosphoribosylamino)-pyrimidine + formate + 2 phosphate + 3 H(+) [RHEA:23704]

Sub-pathway: 5-amino-6-(D-ribitylamino)uracil from GTP
Step 2 of 4: diaminohydroxyphosphoribosylaminopyrimidine deaminase (EC 3.5.4.26); 5-amino-6-(5-phosphoribosylamino)uracil reductase (EC 1.1.1.193). Genes: ribD (KCTCHS21_25430, A0A3T1D4W8)
  2,5-diamino-6-hydroxy-4-(5-phosphoribosylamino)-pyrimidine + H2O + H(+) = 5-amino-6-(5-phospho-D-ribosylamino)uracil + NH4(+) [RHEA:21868]
  5-amino-6-(5-phospho-D-ribitylamino)uracil + NADP(+) = 5-amino-6-(5-phospho-D-ribosylamino)uracil + NADPH + H(+) [RHEA:17845]

Sub-pathway: riboflavin from 2-hydroxy-3-oxobutyl phosphate and 5-amino-6-(D-ribitylamino)uracil
Step 1 of 2: 6,7-dimethyl-8-ribityllumazine synthase (EC 2.5.1.78). Genes: ribH (KCTCHS21_25460, A0A3T1D4X7)
  (2S)-2-hydroxy-3-oxobutyl phosphate + 5-amino-6-(D-ribitylamino)uracil = 6,7-dimethyl-8-(1-D-ribityl)lumazine + phosphate + 2 H2O + H(+) [RHEA:26152]
